Pathway: Retinol metabolism - Exaiptasia diaphana (Aiptasia)
KEGG pathway epa00830
Organism: Exaiptasia diaphana (Aiptasia) (Eukaryotes > Animals > other Eumetazoa > Cnidarians)
Derived from the reference map by orthology, which does not show that the pathway is active here.
Only part of this genome's gene assignments is listed here.
Class: Metabolism > Metabolism of cofactors and vitamins

## Reactions
* beta-Carotene => Retinal. beta-Carotene + Oxygen <=> 2 Retinal (R00032, EC 1.13.11.63). Catalysed by beta-carotene 15,15'-dioxygenase: 110233465.
* Retinal => Retinoate. Retinal + NAD+ + H2O <=> Retinoate + NADH + H+ (R02123, EC 1.2.1.36). Catalysed by retinal dehydrogenase: 110232957, 110253458.
* Retinoate => all-trans-Retinoyl-beta-glucuronide. Retinoate + UDP-glucuronate <=> all-trans-Retinoyl-beta-glucuronide + UDP (R02902, EC 2.4.1.17). Catalysed by glucuronosyltransferase: 110231803, 110231828, 110231831, 110231832, 110236072, 110238592, 110243658, 110243661, 110243662, 110243672, 110244098, 110245971, 110245982, 110248246, 110252050.
* 11-cis-Retinal <=> 11-cis-Retinol. 11-cis-Retinol + NAD+ <=> 11-cis-Retinal + NADH + H+ (R03048, EC 1.1.1.315, 1.1.1.-). Catalysed by 11-cis-retinol dehydrogenase / 3alpha-hydroxysteroid dehydrogenase: 110231798, 110254791.
* 11-cis-Retinol => 11-cis-Retinyl palmitate. Palmitoyl-CoA + 11-cis-Retinol <=> CoA + 11-cis-Retinyl palmitate (R08381, EC 2.3.1.76). Catalysed by diacylglycerol O-acyltransferase 1: 110238682.
* 9-cis-Retinol <=> 9-cis-Retinal. 9-cis-Retinol + NAD+ <=> 9-cis-Retinal + NADH + H+ (R08382, EC 1.1.1.315). Catalysed by 11-cis-retinol dehydrogenase / 3alpha-hydroxysteroid dehydrogenase: 110231798, 110254791.
* 9-cis-Retinal => 9-cis-Retinoic acid. 9-cis-Retinal + NAD+ + H2O <=> 9-cis-Retinoic acid + NADH + H+ (R08385, EC 1.2.1.36). Catalysed by retinal dehydrogenase: 110232957, 110253458.
* 9-cis-Retinol <=> 9-cis-Retinal. 9-cis-Retinol + NADP+ <=> 9-cis-Retinal + NADPH + H+ (R08383, EC 1.1.1.-). Catalysed by dehydrogenase/reductase SDR family member 4: 110236132; retinol dehydrogenase 12: 110235696, 110241161.
* Retinol <=> Retinal. Retinol + NAD+ <=> Retinal + NADH + H+ (R02124, EC 1.1.1.1, 1.1.1.105). Catalysed by S-(hydroxymethyl)glutathione dehydrogenase / alcohol dehydrogenase: 110240232; all-trans-retinol dehydrogenase (NAD+): 110234337, 110239584.
* Retinol => Retinyl ester. Acyl-CoA + Retinol <=> CoA + Retinyl ester (R02366, EC 2.3.1.76). Catalysed by diacylglycerol O-acyltransferase 1: 110238682.
* Retinyl ester => Retinol. Retinyl palmitate + H2O <=> Retinol + Hexadecanoic acid (R02368, EC 3.1.1.-). Catalysed by patatin-like phospholipase domain-containing protein 4: 110242187.
* Retinol <=> Retinyl palmitate. Palmitoyl-CoA + Retinol <=> CoA + Retinyl palmitate (R02367, EC 2.3.1.76). Catalysed by diacylglycerol O-acyltransferase 1: 110238682.
* Retinol => all-trans-13,14-Dihydroretinol. all-trans-13,14-Dihydroretinol + Acceptor <=> Retinol + Reduced acceptor (R07163, EC 1.3.99.23). Catalysed by all-trans-retinol 13,14-reductase: 110244961.
* Retinol <=> Retinal. Retinol + NADP+ <=> Retinal + NADPH + H+ (R08379, EC 1.1.1.300, 1.1.1.-). Catalysed by dehydrogenase/reductase SDR family member 4: 110236132; retinol dehydrogenase 8: 110241965; retinol dehydrogenase 12: 110235696, 110241161.
